Phosphatidylcholine biosynthesis in Lachnellula occidentalis

Class: Phospholipid metabolism. Proteins placed by automatic annotation (unreviewed entries).

Member: phosphatidylethanolamine N-methyltransferase (EC 2.1.1.17). Genes: CHO2 (LOCC1_G006344, A0A8H8RYM2)
  a 1,2-diacyl-sn-glycero-3-phosphoethanolamine + S-adenosyl-L-methionine = a 1,2-diacyl-sn-glycero-3-phospho-N-methylethanolamine + S-adenosyl-L-homocysteine + H(+) [RHEA:11164]
Member: phosphatidyl-N-methylethanolamine N-methyltransferase (EC 2.1.1.71). Genes: chol-2 (LOCC1_G003899, A0A8H8RRY1)
  a 1,2-diacyl-sn-glycero-3-phospho-N,N-dimethylethanolamine + S-adenosyl-L-methionine = a 1,2-diacyl-sn-glycero-3-phosphocholine + S-adenosyl-L-homocysteine + H(+) [RHEA:32739]
  a 1,2-diacyl-sn-glycero-3-phospho-N-methylethanolamine + S-adenosyl-L-methionine = a 1,2-diacyl-sn-glycero-3-phospho-N,N-dimethylethanolamine + S-adenosyl-L-homocysteine + H(+) [RHEA:32735]
